Aromatic Compounds Degradation, B Ketoadipate pathway in Kitasatospora setae KM 6054
Subsystem of EMBL GEMs Kitasatospora setae KM 6054, a genome-scale metabolic model of Kitasatospora setae KM 6054. It holds 6 reactions and 5 genes.
The model file names no subsystems; reactions are grouped by the subsystem or pathway that their identifiers have in BiGG, VMH, KEGG or MetaCyc, so a group may be only a fragment of its pathway.

1. 4 hydroxybenzoate NADPHoxygen oxidoreductase  3 hydroxylating, EC 1.14.13.33
   4-Hydroxybenzoate + H+ + Nicotinamide adenine dinucleotide phosphate - reduced + O2 → H2O + Nicotinamide adenine dinucleotide phosphate + 3,4-Dihydroxybenzoate  (cytosol)
   Genes: WP_014140563.1

2. Protocatechuate 3 4 dioxygenase, EC 1.13.11.3
   O2 + 3,4-Dihydroxybenzoate → 2 H+ + Cis,cis-Butadiene-1,2,4-tricarboxylate  (cytosol)

3. MUCCY kt, EC 5.5.1.2
   H+ + Cis,cis-Butadiene-1,2,4-tricarboxylate → 4-Carboxymuconolactone  (cytosol)
   Genes: WP_014133937.1

4. 4CMLCL kt, EC 4.1.1.44
   H+ + 4-Carboxymuconolactone → CO2 + 5-Oxo-4,5-dihydrofuran-2-acetate  (cytosol)
   Genes: WP_081539313.1

5. 3-oxoadipate enol-lactone hydrolase, EC 3.1.1.24
   H2O + 5-Oxo-4,5-dihydrofuran-2-acetate → H+ + 3-Oxoadipate  (cytosol)
   Genes: WP_014133468.1 or WP_014138111.1

6. 3-oxoadipate CoA-transferase, EC 2.8.3.6
   Succinyl-CoA + 3-Oxoadipate → 3-Oxoadipyl-CoA + Succinate  (cytosol)

Genes: WP_081539313.1, WP_014140563.1, WP_014133937.1, WP_014133468.1, WP_014138111.1